A KEGG organism pathway
Organism: Eubacterium sulci (Prokaryotes > Bacteria > Clostridia > unclassified Anaerovoracaceae)
The steps and any description are KEGG's general ones. This genome's genes are matched to them by orthology.

[Reaction sequence 1]
Step 1: Acetyl-CoA <=> Acetyl phosphate. Acetyl-CoA + Orthophosphate <=> CoA + Acetyl phosphate (R00230, EC 2.3.1.8). Catalysed by phosphate acetyltransferase: ADJ67_00160.
Step 2: Acetyl phosphate <=> Acetate. ATP + Acetate <=> ADP + Acetyl phosphate (R00315, EC 2.7.2.1). Catalysed by acetate kinase: ADJ67_04600.

[Further reactions]
  Pyruvate <=> Acetyl-CoA. 2 Reduced ferredoxin + Acetyl-CoA + CO2 + 2 H+ <=> 2 Oxidized ferredoxin + Pyruvate + CoA (R01196, EC 1.2.7.1). Catalysed by pyruvate-ferredoxin/flavodoxin oxidoreductase: ADJ67_02680.
  Pyruvate <=> Acetyl-CoA. Pyruvate + CoA + Oxidized flavodoxin <=> Acetyl-CoA + CO2 + Reduced flavodoxin (R10866, EC 1.2.8.1). Catalysed by pyruvate-ferredoxin/flavodoxin oxidoreductase: ADJ67_02680.
  Pyruvate <=> Phosphoenolpyruvate. ATP + Pyruvate + Orthophosphate <=> AMP + Phosphoenolpyruvate + Diphosphate (R00206, EC 2.7.9.1). Catalysed by pyruvate, orthophosphate dikinase: ADJ67_03400.
  Phosphoenolpyruvate => Pyruvate. ATP + Pyruvate <=> ADP + Phosphoenolpyruvate (R00200, EC 2.7.1.40). Catalysed by pyruvate kinase: ADJ67_05370.
  Acetyl-CoA => Acetoacetyl-CoA. 2 Acetyl-CoA <=> CoA + Acetoacetyl-CoA (R00238, EC 2.3.1.9). Catalysed by acetyl-CoA C-acetyltransferase: ADJ67_07405.
  Pyruvate => Oxaloacetate. ATP + Pyruvate + HCO3- <=> ADP + Orthophosphate + Oxaloacetate (R00344, EC 6.4.1.1). Catalysed by pyruvate carboxylase: ADJ67_03455.
  Acetyl-CoA => Malonyl-CoA. ATP + Acetyl-CoA + HCO3- <=> ADP + Orthophosphate + Malonyl-CoA (R00742, EC 6.4.1.2). Catalysed by acetyl-CoA carboxylase, biotin carboxylase subunit: ADJ67_02955; acetyl-CoA carboxylase biotin carboxyl carrier protein: ADJ67_02950.
  Oxaloacetate <=> Phosphoenolpyruvate. ATP + Oxaloacetate <=> ADP + Phosphoenolpyruvate + CO2 (R00341, EC 4.1.1.49). Catalysed by phosphoenolpyruvate carboxykinase (ATP): ADJ67_07270.
  Phosphoenolpyruvate => Pyruvate. Nucleoside triphosphate + Pyruvate <=> NDP + Phosphoenolpyruvate (R02320, EC 2.7.1.40). Catalysed by pyruvate kinase: ADJ67_05370.
  (S)-Malate <=> Fumarate. (S)-Malate <=> Fumarate + H2O (R01082, EC 4.2.1.2). Catalysed by fumarate hydratase subunit alpha: ADJ67_05910; fumarate hydratase subunit beta: ADJ67_05915.
  (S)-Malate => (S)-Lactate. (S)-Malate <=> (S)-Lactate + CO2 (R11074, EC 4.1.1.101). Catalysed by malolactic enzyme: ADJ67_03540.
  Acetaldehyde <=> Acetate. Acetaldehyde + NAD+ + H2O <=> Acetate + NADH + H+ (R00710, EC 1.2.1.3). Catalysed by aldehyde dehydrogenase (NAD+): ADJ67_02120.
  (R)-S-Lactoylglutathione => (R)-Lactate. (R)-S-Lactoylglutathione + H2O <=> Glutathione + (R)-Lactate (R01736, EC 3.1.2.6). Catalysed by hydroxyacylglutathione hydrolase: ADJ67_03755, ADJ67_04515, ADJ67_04945.
  (R)-S-Lactoylglutathione <=> Methylglyoxal. (R)-S-Lactoylglutathione <=> Glutathione + Methylglyoxal (R02530, EC 4.4.1.5). Catalysed by lactoylglutathione lyase: ADJ67_00280.

Name of this pathway: Pyruvate metabolism - Eubacterium sulci
KEGG pathway euu00620
Class: Metabolism > Carbohydrate metabolism

[Modules complete in this genome]
  Phosphate acetyltransferase-acetate kinase pathway, acetyl-CoA => acetate (M00579)
  Pyruvate oxidation, pyruvate => acetyl-CoA (M00307)
